(R)-pantothenate biosynthesis in Sphaerosporella brunnea

Class: Cofactor biosynthesis. Proteins placed by automatic annotation (unreviewed entries).

Sub-pathway: (R)-pantoate from 3-methyl-2-oxobutanoate
Step 1 of 2: 3-methyl-2-oxobutanoate hydroxymethyltransferase (EC 2.1.2.11). Genes: FN846DRAFT_779313 (A0A5J5EW10)
  (6R)-5,10-methylene-5,6,7,8-tetrahydrofolate + 3-methyl-2-oxobutanoate + H2O = 2-dehydropantoate + (6S)-5,6,7,8-tetrahydrofolate [RHEA:11824]

Sub-pathway: (R)-pantothenate from (R)-pantoate and beta-alanine
Step 1 of 1: pantoate--beta-alanine ligase (AMP-forming) (EC 6.3.2.1). Genes: FN846DRAFT_15697 (A0A5J5EWU7)
  (R)-pantoate + beta-alanine + ATP = (R)-pantothenate + AMP + diphosphate + H(+) [RHEA:10912]
